EMBL GEMs Vibrio alginolyticus NBRC 15630 ATCC 17749: Glycolysis / Gluconeogenesis
Organism: Vibrio alginolyticus NBRC 15630 ATCC 17749
22 reactions and 31 genes.
The model file names no subsystems; reactions are grouped by the subsystem or pathway that their identifiers have in BiGG, VMH, KEGG or MetaCyc, so a group may be only a fragment of its pathway.

1. Enolase, EC 4.2.1.11
   D-Glycerate 2-phosphate <-> H2O + Phosphoenolpyruvate  (cytosol)
   Genes: eno

2. Pyruvate kinase, EC 2.7.1.40
   ADP + H+ + Phosphoenolpyruvate -> ATP + Pyruvate  (cytosol)
   Genes: pykF or WP_017821387.1 or WP_017821663.1

3. Pyruvate dehydrogenase, EC 2.3.1.12
   CoA + NAD+ + Pyruvate -> Acetyl-CoA + CO2 + NADH  (cytosol)
   Genes: lpdA and aceE and WP_017820397.1

4. Phosphoenolpyruvate synthase, EC 2.7.9.2
   ATP + H2O + Pyruvate -> AMP + 2 H+ + Phosphoenolpyruvate + Phosphate  (cytosol)
   Genes: ppsA

5. Phosphoglycerate mutase, EC 5.4.2.12
   D-Glycerate 2-phosphate <-> 3-Phospho-D-glycerate  (cytosol)
   Genes: WP_017821200.1 or WP_017821836.1

6. Phosphoglycerate kinase, EC 2.7.2.3
   3-Phospho-D-glycerate + ATP <-> 3-Phospho-D-glyceroyl phosphate + ADP  (cytosol)
   Genes: NAL94_RS10365

7. Glyceraldehyde-3-phosphate dehydrogenase, EC 1.2.1.59
   Glyceraldehyde 3-phosphate + NAD+ + Phosphate <-> 3-Phospho-D-glyceroyl phosphate + H+ + NADH  (cytosol)
   Genes: gap or WP_005383630.1 or WP_017819877.1

8. Glyceraldehyde-3-phosphate dehydrogenase (NAD(P)+) (phosphorylating), EC 1.2.1.59
   3-Phospho-D-glyceroyl phosphate + H+ + NADPH -> Glyceraldehyde 3-phosphate + NADP+ + Phosphate  (cytosol)
   Genes: WP_005383630.1

9. Fructose 6-phosphate aldolase, EC 4.1.2
   D-Fructose 6-phosphate <-> Dihydroxyacetone + Glyceraldehyde 3-phosphate  (cytosol)
   Genes: WP_021707589.1

10. Fructose-bisphosphate aldolase, EC 4.1.2.13
   D-Fructose 1,6-bisphosphate <-> Dihydroxyacetone phosphate + Glyceraldehyde 3-phosphate  (cytosol)
   Genes: fbaA

11. Triose-phosphate isomerase, EC 5.3.1.1
   Dihydroxyacetone phosphate <-> Glyceraldehyde 3-phosphate  (cytosol)
   Genes: tpiA

12. Fructose-bisphosphatase, EC 3.1.3.11
   D-Fructose 1,6-bisphosphate + H2O -> D-Fructose 6-phosphate + Phosphate  (cytosol)
   Genes: fbp or WP_005383180.1

13. Phosphofructokinase, EC 2.7.1.11
   ATP + D-Fructose 6-phosphate -> ADP + D-Fructose 1,6-bisphosphate + H+  (cytosol)
   Genes: pfkA

14. Glucose-6-phosphate isomerase, EC 5.3.1.9
   D-Glucose 6-phosphate <-> D-Fructose 6-phosphate  (cytosol)
   Genes: WP_017821728.1

15. Glucose-6-phosphate phosphatase, EC 3.1.3.9
   D-Glucose 6-phosphate + H2O -> D-Glucose + Phosphate  (cytosol)
   Genes: WP_017821029.1

16. Hexokinase (D-glucose:ATP), EC 2.7.1.2
   ATP + D-Glucose -> ADP + D-Glucose 6-phosphate + H+  (cytosol)
   Genes: WP_005372973.1 or WP_005382105.1

17. 1,4-alpha-glucan branching enzyme (glycogen -> bglycogen), EC 2.4.1.18
   Glycogen -> Branching glycogen  (cytosol)
   Genes: WP_031777166.1

18. Glycogen phosphorylase, EC 2.4.1.1
   Branching glycogen + Phosphate -> D-Glucose 1-phosphate  (cytosol)
   Genes: WP_017820125.1

19. Glucose-1-phosphate adenylyltransferase, EC 2.7.7.27
   ATP + D-Glucose 1-phosphate + H+ -> ADPglucose + Diphosphate  (cytosol)
   Genes: WP_017820030.1 or WP_017820952.1

20. Glycogen synthase (ADPGlc), EC 2.4.1.21
   ADPglucose -> ADP + Glycogen + H+  (cytosol)
   Genes: WP_017820031.1 or WP_017820657.1

21. Glycogen phosphorylase
   Glycogen + Phosphate -> D-Glucose 1-phosphate  (cytosol)
   Genes: WP_017820125.1 or WP_031777166.1

22. Glycogen debranching enzyme (bglycogen -> glycogen), EC 2.4.1.18
   Branching glycogen -> Glycogen  (cytosol)
   Genes: WP_017820114.1

Genes: eno, WP_021707589.1, fbaA, fbp, WP_005383180.1, WP_017821029.1, gap, WP_005383630.1, WP_017819877.1, WP_031777166.1, WP_017820125.1, WP_017820031.1, WP_017820657.1, WP_017820114.1, WP_017820030.1, WP_017820952.1, WP_005372973.1, WP_005382105.1, lpdA, aceE, WP_017820397.1, pfkA, WP_017821728.1, NAL94_RS10365, WP_017821200.1, WP_017821836.1, ppsA, pykF, WP_017821387.1, WP_017821663.1, tpiA